Carbohydrate metabolism > starch metabolism > biosynthesis > ISA1-ISA2 isoamylase-type starch debranching complex
Arabidopsis thaliana, MapMan bin assignment (PLAZA 5.0)

Identifier: 3.2.2.6
Parent bin: Carbohydrate metabolism > starch metabolism > biosynthesis
Child terms with annotated genes: Carbohydrate metabolism > starch metabolism > biosynthesis > ISA1-ISA2 isoamylase-type starch debranching complex > component ISA1 (1); Carbohydrate metabolism > starch metabolism > biosynthesis > ISA1-ISA2 isoamylase-type starch debranching complex > component ISA2 (1)

Carbohydrate metabolism > starch metabolism > biosynthesis > ISA1-ISA2 isoamylase-type starch debranching complex > component ISA1 (1):
ISA1

Carbohydrate metabolism > starch metabolism > biosynthesis > ISA1-ISA2 isoamylase-type starch debranching complex > component ISA2 (1):
DBE1
